D-glycero-D-manno-heptose 7-phosphate biosynthesis in Ferrimonas aestuarii

Class: Carbohydrate biosynthesis. Proteins placed by automatic annotation (unreviewed entries).

Sub-pathway: D-glycero-alpha-D-manno-heptose 7-phosphate and D-glycero-beta-D-manno-heptose 7-phosphate from sedoheptulose 7-phosphate
Step 1 of 1: D-sedoheptulose-7-phosphate isomerase (EC 5.3.1.28). Genes: gmhA (FCL42_18390, A0A4U1BHT6), lpcA (FCL42_08705, A0A4U1BS47)
  2 D-sedoheptulose 7-phosphate = D-glycero-alpha-D-manno-heptose 7-phosphate + D-glycero-beta-D-manno-heptose 7-phosphate [RHEA:27489]
